Regulon: Pavir.3NG057200 targets (part 1 of 2)
Species: Panicum virgatum
Database: PlantRegMap

Genes with the motif in their promoter (2213):
Pavir.1KG002900, Pavir.1KG009100, Pavir.1KG011600, Pavir.1KG013500, Pavir.1KG017500, Pavir.1KG018500, Pavir.1KG026900, Pavir.1KG030000, Pavir.1KG030500, Pavir.1KG031100, Pavir.1KG033900, Pavir.1KG034400, Pavir.1KG035200, Pavir.1KG047100, Pavir.1KG048100, Pavir.1KG049200, Pavir.1KG050700, Pavir.1KG056500, Pavir.1KG062000, Pavir.1KG063000, Pavir.1KG064100, Pavir.1KG066200, Pavir.1KG067600, Pavir.1KG068700, Pavir.1KG076100,
Pavir.1KG079200, Pavir.1KG083700, Pavir.1KG083800, Pavir.1KG087300, Pavir.1KG090600, Pavir.1KG092100, Pavir.1KG092700, Pavir.1KG094000, Pavir.1KG098900, Pavir.1KG100200, Pavir.1KG100300, Pavir.1KG104500, Pavir.1KG106200, Pavir.1KG109500, Pavir.1KG110100, Pavir.1KG110500, Pavir.1KG120400, Pavir.1KG123900, Pavir.1KG124000, Pavir.1KG134200, Pavir.1KG139900, Pavir.1KG159100, Pavir.1KG167500, Pavir.1KG175200, Pavir.1KG179000,
Pavir.1KG183900, Pavir.1KG186300, Pavir.1KG193000, Pavir.1KG198300, Pavir.1KG215000, Pavir.1KG220100, Pavir.1KG220200, Pavir.1KG224100, Pavir.1KG224900, Pavir.1KG225100, Pavir.1KG228200, Pavir.1KG228400, Pavir.1KG233900, Pavir.1KG237500, Pavir.1KG239600, Pavir.1KG242700, Pavir.1KG244200, Pavir.1KG253400, Pavir.1KG277000, Pavir.1KG283300, Pavir.1KG287200, Pavir.1KG291000, Pavir.1KG292300, Pavir.1KG295200, Pavir.1KG297100,
Pavir.1KG298900, Pavir.1KG300100, Pavir.1KG302400, Pavir.1KG309200, Pavir.1KG314200, Pavir.1KG318200, Pavir.1KG322400, Pavir.1KG325200, Pavir.1KG325300, Pavir.1KG330900, Pavir.1KG347500, Pavir.1KG351800, Pavir.1KG352200, Pavir.1KG358000, Pavir.1KG363000, Pavir.1KG364500, Pavir.1KG364600, Pavir.1KG366000, Pavir.1KG366100, Pavir.1KG369800, Pavir.1KG371300, Pavir.1KG373000, Pavir.1KG389300, Pavir.1KG391900, Pavir.1KG406100,
Pavir.1KG411300, Pavir.1KG411400, Pavir.1KG414200, Pavir.1KG421100, Pavir.1KG430400, Pavir.1KG431200, Pavir.1KG433400, Pavir.1KG435700, Pavir.1KG441600, Pavir.1KG445200, Pavir.1KG451400, Pavir.1KG457800, Pavir.1KG461100, Pavir.1KG463100, Pavir.1KG465800, Pavir.1KG470000, Pavir.1KG471800, Pavir.1KG473800, Pavir.1KG480300, Pavir.1KG483800, Pavir.1KG495100, Pavir.1KG495200, Pavir.1KG498600, Pavir.1KG500200, Pavir.1KG501800,
Pavir.1KG504100, Pavir.1KG508900, Pavir.1KG521200, Pavir.1KG522200, Pavir.1KG543300, Pavir.1KG545400, Pavir.1KG545900, Pavir.1KG546100, Pavir.1KG556400, Pavir.1NG003700, Pavir.1NG010200, Pavir.1NG018700, Pavir.1NG023600, Pavir.1NG023700, Pavir.1NG035300, Pavir.1NG035400, Pavir.1NG041500, Pavir.1NG042200, Pavir.1NG044200, Pavir.1NG053600, Pavir.1NG054800, Pavir.1NG054900, Pavir.1NG058800, Pavir.1NG060100, Pavir.1NG063900,
Pavir.1NG067100, Pavir.1NG073000, Pavir.1NG082300, Pavir.1NG083700, Pavir.1NG084400, Pavir.1NG088100, Pavir.1NG107100, Pavir.1NG126800, Pavir.1NG133300, Pavir.1NG133900, Pavir.1NG136000, Pavir.1NG138900, Pavir.1NG144100, Pavir.1NG144800, Pavir.1NG149300, Pavir.1NG161300, Pavir.1NG164300, Pavir.1NG166900, Pavir.1NG173100, Pavir.1NG177900, Pavir.1NG178200, Pavir.1NG178300, Pavir.1NG181800, Pavir.1NG183300, Pavir.1NG188100,
Pavir.1NG194400, Pavir.1NG195600, Pavir.1NG207200, Pavir.1NG217200, Pavir.1NG219200, Pavir.1NG223200, Pavir.1NG223300, Pavir.1NG245300, Pavir.1NG252100, Pavir.1NG259600, Pavir.1NG264900, Pavir.1NG270200, Pavir.1NG271200, Pavir.1NG272000, Pavir.1NG277700, Pavir.1NG277800, Pavir.1NG293900, Pavir.1NG303000, Pavir.1NG307200, Pavir.1NG319100, Pavir.1NG322400, Pavir.1NG330900, Pavir.1NG334600, Pavir.1NG334700, Pavir.1NG334800,
Pavir.1NG339700, Pavir.1NG340700, Pavir.1NG348200, Pavir.1NG352000, Pavir.1NG360100, Pavir.1NG368700, Pavir.1NG373600, Pavir.1NG374700, Pavir.1NG375900, Pavir.1NG381200, Pavir.1NG384000, Pavir.1NG390600, Pavir.1NG397100, Pavir.1NG402300, Pavir.1NG416800, Pavir.1NG418900, Pavir.1NG420400, Pavir.1NG433700, Pavir.1NG435100, Pavir.1NG443200, Pavir.1NG446500, Pavir.1NG450000, Pavir.1NG453800, Pavir.1NG455700, Pavir.1NG456400,
Pavir.1NG456700, Pavir.1NG462200, Pavir.1NG466800, Pavir.1NG470200, Pavir.1NG472600, Pavir.1NG475600, Pavir.1NG476600, Pavir.1NG481900, Pavir.1NG491500, Pavir.1NG495100, Pavir.1NG495200, Pavir.1NG496800, Pavir.1NG497100, Pavir.1NG507100, Pavir.1NG513400, Pavir.1NG513500, Pavir.1NG515200, Pavir.1NG531100, Pavir.1NG536200, Pavir.1NG536500, Pavir.1NG548300, Pavir.1NG548400, Pavir.1NG550400, Pavir.1NG550500, Pavir.1NG551500,
Pavir.1NG555500, Pavir.1NG555900, Pavir.1NG556400, Pavir.1NG560200, Pavir.1NG562900, Pavir.1NG564000, Pavir.2KG003100, Pavir.2KG005500, Pavir.2KG013800, Pavir.2KG018000, Pavir.2KG023000, Pavir.2KG029400, Pavir.2KG030900, Pavir.2KG034800, Pavir.2KG040900, Pavir.2KG046400, Pavir.2KG047500, Pavir.2KG051100, Pavir.2KG052600, Pavir.2KG053200, Pavir.2KG057700, Pavir.2KG067400, Pavir.2KG067500, Pavir.2KG067900, Pavir.2KG070000,
Pavir.2KG070100, Pavir.2KG071900, Pavir.2KG073300, Pavir.2KG086900, Pavir.2KG094000, Pavir.2KG095200, Pavir.2KG098100, Pavir.2KG105600, Pavir.2KG107900, Pavir.2KG108900, Pavir.2KG110400, Pavir.2KG118800, Pavir.2KG119100, Pavir.2KG119200, Pavir.2KG119800, Pavir.2KG124100, Pavir.2KG129000, Pavir.2KG130100, Pavir.2KG131000, Pavir.2KG155400, Pavir.2KG161300, Pavir.2KG161500, Pavir.2KG165700, Pavir.2KG168600, Pavir.2KG170400,
Pavir.2KG174000, Pavir.2KG176800, Pavir.2KG177100, Pavir.2KG190400, Pavir.2KG196700, Pavir.2KG197100, Pavir.2KG209000, Pavir.2KG222700, Pavir.2KG223600, Pavir.2KG223700, Pavir.2KG224300, Pavir.2KG225400, Pavir.2KG228000, Pavir.2KG229100, Pavir.2KG229800, Pavir.2KG234800, Pavir.2KG240000, Pavir.2KG255800, Pavir.2KG259800, Pavir.2KG263300, Pavir.2KG263800, Pavir.2KG275200, Pavir.2KG281300, Pavir.2KG286700, Pavir.2KG293600,
Pavir.2KG298100, Pavir.2KG298800, Pavir.2KG303400, Pavir.2KG304400, Pavir.2KG310000, Pavir.2KG311200, Pavir.2KG311500, Pavir.2KG314200, Pavir.2KG321500, Pavir.2KG322600, Pavir.2KG338000, Pavir.2KG342400, Pavir.2KG347000, Pavir.2KG348600, Pavir.2KG349300, Pavir.2KG354100, Pavir.2KG358900, Pavir.2KG360800, Pavir.2KG377200, Pavir.2KG385700, Pavir.2KG390900, Pavir.2KG395800, Pavir.2KG403100, Pavir.2KG411600, Pavir.2KG412300,
Pavir.2KG412600, Pavir.2KG424300, Pavir.2KG425600, Pavir.2KG430800, Pavir.2KG434400, Pavir.2KG436700, Pavir.2KG436900, Pavir.2KG437600, Pavir.2KG439200, Pavir.2KG439300, Pavir.2KG440200, Pavir.2KG442600, Pavir.2KG450200, Pavir.2KG450900, Pavir.2KG456900, Pavir.2KG460300, Pavir.2KG462000, Pavir.2KG471100, Pavir.2KG472800, Pavir.2KG480500, Pavir.2KG486900, Pavir.2KG492000, Pavir.2KG494200, Pavir.2KG495400, Pavir.2KG495800,
Pavir.2KG499800, Pavir.2KG504800, Pavir.2KG505900, Pavir.2KG506100, Pavir.2KG508500, Pavir.2KG510400, Pavir.2KG511600, Pavir.2KG512900, Pavir.2KG521400, Pavir.2KG524200, Pavir.2KG524300, Pavir.2KG528000, Pavir.2KG530200, Pavir.2KG537800, Pavir.2KG539700, Pavir.2KG540700, Pavir.2KG540900, Pavir.2KG541900, Pavir.2KG542700, Pavir.2KG544000, Pavir.2KG546500, Pavir.2KG550700, Pavir.2KG554000, Pavir.2KG555100, Pavir.2KG555200,
Pavir.2KG556500, Pavir.2KG579000, Pavir.2KG583500, Pavir.2KG584900, Pavir.2KG590800, Pavir.2KG591400, Pavir.2KG593600, Pavir.2NG000100, Pavir.2NG002700, Pavir.2NG006000, Pavir.2NG007700, Pavir.2NG014300, Pavir.2NG023700, Pavir.2NG025500, Pavir.2NG030300, Pavir.2NG042200, Pavir.2NG045900, Pavir.2NG057200, Pavir.2NG061100, Pavir.2NG061400, Pavir.2NG063700, Pavir.2NG065800, Pavir.2NG067500, Pavir.2NG067600, Pavir.2NG070300,
Pavir.2NG088600, Pavir.2NG088700, Pavir.2NG090900, Pavir.2NG092600, Pavir.2NG097600, Pavir.2NG111100, Pavir.2NG115700, Pavir.2NG117700, Pavir.2NG119600, Pavir.2NG124900, Pavir.2NG125000, Pavir.2NG127100, Pavir.2NG133100, Pavir.2NG140000, Pavir.2NG143700, Pavir.2NG161400, Pavir.2NG172400, Pavir.2NG172900, Pavir.2NG175500, Pavir.2NG179100, Pavir.2NG180900, Pavir.2NG182000, Pavir.2NG183200, Pavir.2NG189300, Pavir.2NG189700,
Pavir.2NG191300, Pavir.2NG193000, Pavir.2NG197200, Pavir.2NG198700, Pavir.2NG201400, Pavir.2NG205800, Pavir.2NG206400, Pavir.2NG214100, Pavir.2NG214400, Pavir.2NG220000, Pavir.2NG234400, Pavir.2NG246100, Pavir.2NG248200, Pavir.2NG250100, Pavir.2NG256200, Pavir.2NG258100, Pavir.2NG260300, Pavir.2NG264600, Pavir.2NG268000, Pavir.2NG273700, Pavir.2NG274500, Pavir.2NG285200, Pavir.2NG286400, Pavir.2NG287300, Pavir.2NG288500,
Pavir.2NG290000, Pavir.2NG291200, Pavir.2NG296900, Pavir.2NG297400, Pavir.2NG298400, Pavir.2NG312400, Pavir.2NG314200, Pavir.2NG326200, Pavir.2NG326300, Pavir.2NG343400, Pavir.2NG344000, Pavir.2NG345100, Pavir.2NG357100, Pavir.2NG358600, Pavir.2NG361300, Pavir.2NG363600, Pavir.2NG375700, Pavir.2NG378400, Pavir.2NG378500, Pavir.2NG384000, Pavir.2NG385300, Pavir.2NG386800, Pavir.2NG387100, Pavir.2NG392000, Pavir.2NG397100,
Pavir.2NG400500, Pavir.2NG405900, Pavir.2NG414500, Pavir.2NG415000, Pavir.2NG416300, Pavir.2NG418800, Pavir.2NG421600, Pavir.2NG423400, Pavir.2NG425500, Pavir.2NG431800, Pavir.2NG437000, Pavir.2NG437100, Pavir.2NG440500, Pavir.2NG443600, Pavir.2NG447000, Pavir.2NG448900, Pavir.2NG449700, Pavir.2NG457300, Pavir.2NG459200, Pavir.2NG462100, Pavir.2NG488800, Pavir.2NG493600, Pavir.2NG498000, Pavir.2NG498700, Pavir.2NG498800,
Pavir.2NG501100, Pavir.2NG504000, Pavir.2NG504100, Pavir.2NG506300, Pavir.2NG506700, Pavir.2NG511400, Pavir.2NG515400, Pavir.2NG516500, Pavir.2NG521800, Pavir.2NG526200, Pavir.2NG531600, Pavir.2NG532000, Pavir.2NG540700, Pavir.2NG543400, Pavir.2NG547700, Pavir.2NG559400, Pavir.2NG566600, Pavir.2NG570200, Pavir.2NG573100, Pavir.2NG581100, Pavir.2NG581700, Pavir.2NG582200, Pavir.2NG586900, Pavir.2NG592200, Pavir.2NG593600,
Pavir.2NG594900, Pavir.2NG598500, Pavir.2NG599300, Pavir.2NG600000, Pavir.2NG606900, Pavir.2NG620300, Pavir.2NG620400, Pavir.2NG621600, Pavir.2NG628500, Pavir.2NG633700, Pavir.2NG633800, Pavir.2NG640900, Pavir.2NG644000, Pavir.2NG649700, Pavir.2NG651000, Pavir.3KG002200, Pavir.3KG008700, Pavir.3KG011900, Pavir.3KG012800, Pavir.3KG018700, Pavir.3KG019300, Pavir.3KG025300, Pavir.3KG025600, Pavir.3KG025700, Pavir.3KG028000,
Pavir.3KG031000, Pavir.3KG032100, Pavir.3KG045600, Pavir.3KG051900, Pavir.3KG057300, Pavir.3KG066400, Pavir.3KG075000, Pavir.3KG083400, Pavir.3KG091300, Pavir.3KG093200, Pavir.3KG097300, Pavir.3KG098700, Pavir.3KG108300, Pavir.3KG108400, Pavir.3KG110000, Pavir.3KG110100, Pavir.3KG113600, Pavir.3KG114300, Pavir.3KG117200, Pavir.3KG135600, Pavir.3KG136400, Pavir.3KG141000, Pavir.3KG145700, Pavir.3KG148700, Pavir.3KG155800,
Pavir.3KG157300, Pavir.3KG157600, Pavir.3KG157700, Pavir.3KG159100, Pavir.3KG163300, Pavir.3KG163900, Pavir.3KG173300, Pavir.3KG180900, Pavir.3KG182400, Pavir.3KG182700, Pavir.3KG187700, Pavir.3KG194400, Pavir.3KG206700, Pavir.3KG207900, Pavir.3KG211200, Pavir.3KG213900, Pavir.3KG217600, Pavir.3KG217800, Pavir.3KG219200, Pavir.3KG224500, Pavir.3KG226200, Pavir.3KG227300, Pavir.3KG242200, Pavir.3KG243900, Pavir.3KG250100,
Pavir.3KG259500, Pavir.3KG262000, Pavir.3KG264500, Pavir.3KG265700, Pavir.3KG266600, Pavir.3KG272300, Pavir.3KG289700, Pavir.3KG301500, Pavir.3KG303700, Pavir.3KG307700, Pavir.3KG310900, Pavir.3KG311200, Pavir.3KG311300, Pavir.3KG313600, Pavir.3KG329900, Pavir.3KG330000, Pavir.3KG330400, Pavir.3KG330500, Pavir.3KG334500, Pavir.3KG336300, Pavir.3KG339700, Pavir.3KG342800, Pavir.3KG344500, Pavir.3KG354600, Pavir.3KG355300,
Pavir.3KG362200, Pavir.3KG368400, Pavir.3KG371100, Pavir.3KG372900, Pavir.3KG375500, Pavir.3KG376800, Pavir.3KG380000, Pavir.3KG389100, Pavir.3KG395800, Pavir.3KG399700, Pavir.3KG403900, Pavir.3KG406300, Pavir.3KG415400, Pavir.3KG418200, Pavir.3KG418400, Pavir.3KG431300, Pavir.3KG435300, Pavir.3KG443900, Pavir.3KG445500, Pavir.3KG447000, Pavir.3KG452200, Pavir.3KG452300, Pavir.3KG453900, Pavir.3KG457300, Pavir.3KG461600,
Pavir.3KG471900, Pavir.3KG479000, Pavir.3KG479700, Pavir.3KG480600, Pavir.3KG488300, Pavir.3KG489000, Pavir.3KG493600, Pavir.3KG494200, Pavir.3KG501400, Pavir.3KG515600, Pavir.3KG520200, Pavir.3KG521900, Pavir.3KG531300, Pavir.3KG531400, Pavir.3KG531900, Pavir.3KG536000, Pavir.3KG541800, Pavir.3KG545000, Pavir.3KG547900, Pavir.3KG552800, Pavir.3KG556800, Pavir.3KG561700, Pavir.3KG569000, Pavir.3KG574100, Pavir.3KG576500,
Pavir.3KG576700, Pavir.3NG008000, Pavir.3NG012800, Pavir.3NG015200, Pavir.3NG030300, Pavir.3NG033000, Pavir.3NG038400, Pavir.3NG038700, Pavir.3NG042100, Pavir.3NG048600, Pavir.3NG051500, Pavir.3NG054000, Pavir.3NG058900, Pavir.3NG065900, Pavir.3NG071300, Pavir.3NG086700, Pavir.3NG087000, Pavir.3NG096900, Pavir.3NG107400, Pavir.3NG109600, Pavir.3NG117200, Pavir.3NG131100, Pavir.3NG131800, Pavir.3NG142000, Pavir.3NG144800,
Pavir.3NG146500, Pavir.3NG154000, Pavir.3NG157300, Pavir.3NG169500, Pavir.3NG175500, Pavir.3NG182000, Pavir.3NG183100, Pavir.3NG189600, Pavir.3NG189700, Pavir.3NG198500, Pavir.3NG210400, Pavir.3NG216600, Pavir.3NG218100, Pavir.3NG223500, Pavir.3NG227900, Pavir.3NG228200, Pavir.3NG228300, Pavir.3NG235300, Pavir.3NG239200, Pavir.3NG249100, Pavir.3NG256400, Pavir.3NG256900, Pavir.3NG259700, Pavir.3NG261800, Pavir.3NG262300,
Pavir.3NG269300, Pavir.3NG277800, Pavir.3NG282000, Pavir.3NG282400, Pavir.3NG284400, Pavir.3NG284600, Pavir.3NG287600, Pavir.3NG289100, Pavir.3NG291500, Pavir.3NG311000, Pavir.3NG316100, Pavir.3NG316800, Pavir.3NG325500, Pavir.4KG001500, Pavir.4KG004100, Pavir.4KG004900, Pavir.4KG005000, Pavir.4KG009300, Pavir.4KG012800, Pavir.4KG023100, Pavir.4KG031200, Pavir.4KG031800, Pavir.4KG032600, Pavir.4KG033100, Pavir.4KG043000,
Pavir.4KG047200, Pavir.4KG052100, Pavir.4KG053000, Pavir.4KG059900, Pavir.4KG067700, Pavir.4KG067900, Pavir.4KG068900, Pavir.4KG072100, Pavir.4KG074500, Pavir.4KG077100, Pavir.4KG079700, Pavir.4KG087100, Pavir.4KG087600, Pavir.4KG089200, Pavir.4KG093000, Pavir.4KG093700, Pavir.4KG096700, Pavir.4KG097600, Pavir.4KG102700, Pavir.4KG102800, Pavir.4KG107600, Pavir.4KG116800, Pavir.4KG120100, Pavir.4KG121500, Pavir.4KG121700,
Pavir.4KG124900, Pavir.4KG131900, Pavir.4KG134100, Pavir.4KG134400, Pavir.4KG135200, Pavir.4KG137600, Pavir.4KG138200, Pavir.4KG138600, Pavir.4KG139100, Pavir.4KG144600, Pavir.4KG144900, Pavir.4KG146600, Pavir.4KG151600, Pavir.4KG151700, Pavir.4KG156000, Pavir.4KG163500, Pavir.4KG169300, Pavir.4KG170700, Pavir.4KG179400, Pavir.4KG179500, Pavir.4KG180700, Pavir.4KG191100, Pavir.4KG198500, Pavir.4KG201500, Pavir.4KG202600,
Pavir.4KG220100, Pavir.4KG224800, Pavir.4KG225600, Pavir.4KG233400, Pavir.4KG247500, Pavir.4KG256800, Pavir.4KG260400, Pavir.4KG261600, Pavir.4KG261800, Pavir.4KG267100, Pavir.4KG270000, Pavir.4KG271800, Pavir.4KG272700, Pavir.4KG274200, Pavir.4KG280400, Pavir.4KG282200, Pavir.4KG282500, Pavir.4KG292400, Pavir.4KG297400, Pavir.4KG300600, Pavir.4KG301500, Pavir.4KG301600, Pavir.4KG302100, Pavir.4KG311500, Pavir.4KG325300,
Pavir.4KG327500, Pavir.4KG334800, Pavir.4KG334900, Pavir.4KG338200, Pavir.4KG339100, Pavir.4KG342300, Pavir.4KG343700, Pavir.4KG347000, Pavir.4KG354600, Pavir.4KG356600, Pavir.4KG361800, Pavir.4KG374700, Pavir.4KG382500, Pavir.4KG387600, Pavir.4KG388200, Pavir.4KG396400, Pavir.4KG399400, Pavir.4NG002700, Pavir.4NG008500, Pavir.4NG012300, Pavir.4NG014700, Pavir.4NG015500, Pavir.4NG016400, Pavir.4NG016600, Pavir.4NG017200,
Pavir.4NG019000, Pavir.4NG022700, Pavir.4NG025400, Pavir.4NG026000, Pavir.4NG027600, Pavir.4NG049300, Pavir.4NG049400, Pavir.4NG049900, Pavir.4NG055400, Pavir.4NG056300, Pavir.4NG057100, Pavir.4NG057200, Pavir.4NG069300, Pavir.4NG070200, Pavir.4NG077600, Pavir.4NG078100, Pavir.4NG082500, Pavir.4NG084000, Pavir.4NG084300, Pavir.4NG100900, Pavir.4NG106500, Pavir.4NG109400, Pavir.4NG122400, Pavir.4NG126500, Pavir.4NG127400,
Pavir.4NG135800, Pavir.4NG136000, Pavir.4NG136800, Pavir.4NG144500, Pavir.4NG152000, Pavir.4NG153800, Pavir.4NG164500, Pavir.4NG173600, Pavir.4NG181000, Pavir.4NG184100, Pavir.4NG184600, Pavir.4NG198200, Pavir.4NG199300, Pavir.4NG208800, Pavir.4NG209500, Pavir.4NG213100, Pavir.4NG214600, Pavir.4NG215000, Pavir.4NG218000, Pavir.4NG218100, Pavir.4NG224300, Pavir.4NG236200, Pavir.4NG239400, Pavir.4NG243300, Pavir.4NG248700,
Pavir.4NG259300, Pavir.4NG259600, Pavir.4NG259700, Pavir.4NG263700, Pavir.4NG274100, Pavir.4NG274200, Pavir.4NG276400, Pavir.4NG278500, Pavir.4NG289100, Pavir.4NG297100, Pavir.4NG302100, Pavir.4NG326400, Pavir.4NG327000, Pavir.4NG334100, Pavir.4NG338300, Pavir.4NG340500, Pavir.4NG340700, Pavir.4NG342500, Pavir.4NG346100, Pavir.5KG005400, Pavir.5KG007300, Pavir.5KG010700, Pavir.5KG028800, Pavir.5KG035800, Pavir.5KG036200,
Pavir.5KG040100, Pavir.5KG042800, Pavir.5KG043300, Pavir.5KG044700, Pavir.5KG051300, Pavir.5KG052500, Pavir.5KG058900, Pavir.5KG059200, Pavir.5KG059300, Pavir.5KG061700, Pavir.5KG062400, Pavir.5KG066300, Pavir.5KG069000, Pavir.5KG069100, Pavir.5KG076200, Pavir.5KG079700, Pavir.5KG080600, Pavir.5KG082300, Pavir.5KG083100, Pavir.5KG083900, Pavir.5KG091700, Pavir.5KG101400, Pavir.5KG109000, Pavir.5KG110000, Pavir.5KG118900,
Pavir.5KG120400, Pavir.5KG122800, Pavir.5KG136000, Pavir.5KG137300, Pavir.5KG138000, Pavir.5KG140000, Pavir.5KG140200, Pavir.5KG150200, Pavir.5KG151100, Pavir.5KG157100, Pavir.5KG164600, Pavir.5KG171300, Pavir.5KG183200, Pavir.5KG186900, Pavir.5KG192600, Pavir.5KG193600, Pavir.5KG203800, Pavir.5KG236700, Pavir.5KG241700, Pavir.5KG244400, Pavir.5KG248000, Pavir.5KG248600, Pavir.5KG254500, Pavir.5KG259100, Pavir.5KG259900,
Pavir.5KG262800, Pavir.5KG265500, Pavir.5KG266700, Pavir.5KG268800, Pavir.5KG272700, Pavir.5KG287500, Pavir.5KG295300, Pavir.5KG297800, Pavir.5KG301100, Pavir.5KG311800, Pavir.5KG313700, Pavir.5KG316500, Pavir.5KG326300, Pavir.5KG332200, Pavir.5KG336900, Pavir.5KG352700, Pavir.5KG357900, Pavir.5KG358800, Pavir.5KG362300, Pavir.5KG366200, Pavir.5KG384800, Pavir.5KG385000, Pavir.5KG386100, Pavir.5KG386200, Pavir.5KG387400,
Pavir.5KG389300, Pavir.5KG389700, Pavir.5KG391600, Pavir.5KG399500, Pavir.5KG408500, Pavir.5KG417100, Pavir.5KG422300, Pavir.5KG422800, Pavir.5KG430700, Pavir.5KG430800, Pavir.5KG431400, Pavir.5KG433900, Pavir.5KG436600, Pavir.5KG437000, Pavir.5KG438400, Pavir.5KG440600, Pavir.5KG453000, Pavir.5KG459300, Pavir.5KG467300, Pavir.5KG470000, Pavir.5KG476500, Pavir.5KG480400, Pavir.5KG482800, Pavir.5KG484200, Pavir.5KG485300,
Pavir.5KG496300, Pavir.5KG500400, Pavir.5KG508700, Pavir.5KG510900, Pavir.5KG513000, Pavir.5KG515400, Pavir.5KG515900, Pavir.5KG519300, Pavir.5KG523000, Pavir.5KG527200, Pavir.5KG533100, Pavir.5KG547600, Pavir.5KG548600, Pavir.5KG563200, Pavir.5KG565900, Pavir.5KG567600, Pavir.5KG568300, Pavir.5KG576200, Pavir.5KG576600, Pavir.5KG586000, Pavir.5KG588600, Pavir.5KG588700, Pavir.5KG600400, Pavir.5KG600500, Pavir.5KG605400,
Pavir.5KG605500, Pavir.5KG607100, Pavir.5KG607300, Pavir.5KG607800, Pavir.5KG610100, Pavir.5KG613800, Pavir.5KG619000, Pavir.5KG619500, Pavir.5KG619900, Pavir.5KG623100, Pavir.5KG626200, Pavir.5KG626300, Pavir.5KG627100, Pavir.5KG629800, Pavir.5KG634000, Pavir.5KG635800, Pavir.5KG639200, Pavir.5KG639300, Pavir.5KG639900, Pavir.5KG642100, Pavir.5KG662500, Pavir.5KG670400, Pavir.5KG673600, Pavir.5KG675500, Pavir.5KG682100
